Organism: Aerococcus suis. Proteins placed by automatic annotation (unreviewed entries).

Sub-pathway: UMP from uracil
Step 1 of 1: uracil phosphoribosyltransferase (EC 2.4.2.9). Genes: upp (SAMN04487984_0610, A0A1W1YDS2)
  UMP + diphosphate = 5-phospho-alpha-D-ribose 1-diphosphate + uracil [RHEA:13017]

Sub-pathway: UMP from uridine
Step 1 of 1: uridine/cytidine kinase (EC 2.7.1.48). Genes: udk (SAMN04487984_0392, A0A1W1Y6Z4)
  cytidine + ATP = CMP + ADP + H(+) [RHEA:24674]
  uridine + ATP = UMP + ADP + H(+) [RHEA:16825]

Pathway: UMP biosynthesis via salvage pathway (pyrimidine metabolism) in Aerococcus suis.
